Target: Lhx2
Organism: Mus musculus (translated from human by orthology)
Evidence: text mining, prediction, high-throughput screens or automatic expansion of pathway diagrams; not curated as such by hand
Identifier: Q9Z0S2
Protein name: LIM/homeobox protein Lhx2

Text-mined or predicted regulation:
- Atf4 (Cyclic AMP-dependent transcription factor ATF-4) induces transcription of Lhx2 [ExTRI; PMID 18842884]
- Hoxa5 (Homeobox protein Hox-A5) induces transcription of Lhx2 [ExTRI; PMID 23864708]
- Lhx2 (LIM/homeobox protein Lhx2) induces transcription of Lhx2 [ExTRI; PMID 23454273]
- Pax6 (Paired box protein Pax-6) induces transcription of Lhx2 [GEREDB; PMID 19146846]
- Tp53 (Cellular tumor antigen p53) induces transcription of Lhx2 [ExTRI; PMID 23864708]
- Transcription factors without a cited paper, each regulates transcription of Lhx2: Cebpa, Ctcf, E2f4, Esr1, Fos, Foxa1, Gata2, Gata3, Mitf, Sox2, Stat1, Tfap2c [PAZAR, DoRothEA confidence D]; Ctbp2, Suz12, Tcf12 [ENCODE-proximal]; E2f6, Mbd2, Mbd3, Pcgf2 [ReMap, DoRothEA confidence D]; Egr1 [HOCOMOCO, PAZAR, DoRothEA confidence C]; Znf263 [ENCODE-proximal, HOCOMOCO, JASPAR, PAZAR, DoRothEA confidence C]